# Phenylalanine, tyrosine and tryptophan biosynthesis - Rippkaea orientalis PCC 8801
KEGG pathway cyp00400
Organism: Rippkaea orientalis PCC 8801 (Prokaryotes > Bacteria > Cyanobacteriota > Rippkaea)
The steps and any description are KEGG's general ones. This genome's genes are matched to them by orthology.
Class: Metabolism > Amino acid metabolism

[Tryptophan biosynthesis, chorismate => tryptophan (module M00023, complete in this genome)]
(1) Chorismate => Anthranilate. Chorismate + Ammonia <=> Anthranilate + Pyruvate + H2O (R00985, EC 4.1.3.27). Catalysed by anthranilate synthase component I: PCC8801_0377; anthranilate synthase component II: PCC8801_2273. Alternatively: Chorismate + L-Glutamine <=> Anthranilate + Pyruvate + L-Glutamate (R00986, EC 4.1.3.27). Catalysed by anthranilate synthase component I: PCC8801_0377; anthranilate synthase component II: PCC8801_2273.
(2) Anthranilate <=> N-(5-Phospho-D-ribosyl)anthranilate. N-(5-Phospho-D-ribosyl)anthranilate + Diphosphate <=> Anthranilate + 5-Phospho-alpha-D-ribose 1-diphosphate (R01073, EC 2.4.2.18). Catalysed by anthranilate phosphoribosyltransferase: PCC8801_3063.
(3) N-(5-Phospho-D-ribosyl)anthranilate <=> 1-(2-Carboxyphenylamino)-1-deoxy-D-ribulose 5-phosphate (R03509, EC 5.3.1.24). Catalysed by phosphoribosylanthranilate isomerase: PCC8801_0457.
(4) 1-(2-Carboxyphenylamino)-1-deoxy-D-ribulose 5-phosphate <=> Indoleglycerol phosphate. 1-(2-Carboxyphenylamino)-1-deoxy-D-ribulose 5-phosphate <=> Indoleglycerol phosphate + CO2 + H2O (R03508, EC 4.1.1.48). Catalysed by indole-3-glycerol phosphate synthase: PCC8801_3489.
(5) Indoleglycerol phosphate <=> L-Tryptophan. L-Serine + Indoleglycerol phosphate <=> L-Tryptophan + D-Glyceraldehyde 3-phosphate + H2O (R02722, EC 4.2.1.20). Catalysed by tryptophan synthase alpha chain: PCC8801_1490; tryptophan synthase beta chain: PCC8801_1749.

[Shikimate pathway, phosphoenolpyruvate + erythrose-4P => chorismate (module M00022, partly present)]
(1) Phosphoenolpyruvate + D-Erythrose 4-phosphate => 2-Dehydro-3-deoxy-D-arabino-heptonate 7-phosphate. Phosphoenolpyruvate + D-Erythrose 4-phosphate + H2O <=> 2-Dehydro-3-deoxy-D-arabino-heptonate 7-phosphate + Orthophosphate (R01826, EC 2.5.1.54). Catalysed by 3-deoxy-7-phosphoheptulonate synthase: PCC8801_2282, PCC8801_2422.
(2) 2-Dehydro-3-deoxy-D-arabino-heptonate 7-phosphate => 3-Dehydroquinate. 2-Dehydro-3-deoxy-D-arabino-heptonate 7-phosphate <=> 3-Dehydroquinate + Orthophosphate (R03083, EC 4.2.3.4). Catalysed by 3-dehydroquinate synthase: PCC8801_4183.
(3) 3-Dehydroquinate <=> 3-Dehydroshikimate. 3-Dehydroquinate <=> 3-Dehydroshikimate + H2O (R03084, EC 4.2.1.10). Catalysed by 3-dehydroquinate dehydratase II: PCC8801_0715.
(4) 3-Dehydroshikimate <=> Shikimate. Reaction R02413. No gene is listed for this step.
(5) Shikimate => Shikimate 3-phosphate. ATP + Shikimate <=> ADP + Shikimate 3-phosphate (R02412, EC 2.7.1.71). Catalysed by shikimate kinase: PCC8801_0952.
(6) Shikimate 3-phosphate <=> 5-O-(1-Carboxyvinyl)-3-phosphoshikimate. Phosphoenolpyruvate + Shikimate 3-phosphate <=> Orthophosphate + 5-O-(1-Carboxyvinyl)-3-phosphoshikimate (R03460, EC 2.5.1.19). Catalysed by 3-phosphoshikimate 1-carboxyvinyltransferase: PCC8801_1037.
(7) 5-O-(1-Carboxyvinyl)-3-phosphoshikimate => Chorismate. 5-O-(1-Carboxyvinyl)-3-phosphoshikimate <=> Chorismate + Orthophosphate (R01714, EC 4.2.3.5). Catalysed by chorismate synthase: PCC8801_1637.

[Phenylalanine biosynthesis, chorismate => phenylpyruvate => phenylalanine (module M00024, partly present)]
(1) Chorismate <=> Prephenate (R01715, EC 5.4.99.5). Catalysed by chorismate mutase: PCC8801_0393.
(2) Prephenate => Phenylpyruvate. Prephenate <=> Phenylpyruvate + H2O + CO2 (R01373, EC 4.2.1.51). Catalysed by prephenate dehydratase: PCC8801_1067.
(3) Phenylpyruvate <=> L-Phenylalanine. L-Phenylalanine + 2-Oxoglutarate <=> Phenylpyruvate + L-Glutamate (R00694, EC 2.6.1.1, 2.6.1.9). Catalysed by aspartate aminotransferase: PCC8801_2331; histidinol-phosphate aminotransferase: PCC8801_1472.

[Further reactions]
3-(4-Hydroxyphenyl)pyruvate <=> L-Tyrosine. L-Tyrosine + 2-Oxoglutarate <=> 3-(4-Hydroxyphenyl)pyruvate + L-Glutamate (R00734, EC 2.6.1.1, 2.6.1.9). Catalysed by aspartate aminotransferase: PCC8801_2331; histidinol-phosphate aminotransferase: PCC8801_1472.
L-Arogenate => L-Tyrosine. L-Arogenate + NADP+ <=> L-Tyrosine + CO2 + NADPH + H+ (R00733, EC 1.3.1.78). Catalysed by arogenate dehydrogenase (NADP+): PCC8801_0596.
L-Arogenate => L-Phenylalanine. L-Arogenate <=> L-Phenylalanine + H2O + CO2 (R00691, EC 4.2.1.51). Catalysed by prephenate dehydratase: PCC8801_1067.
Indoleglycerol phosphate <=> Indole. Indoleglycerol phosphate <=> Indole + D-Glyceraldehyde 3-phosphate (R02340, EC 4.2.1.20). Catalysed by tryptophan synthase alpha chain: PCC8801_1490; tryptophan synthase beta chain: PCC8801_1749.
Indole => L-Tryptophan. L-Serine + Indole <=> L-Tryptophan + H2O (R00674, EC 4.2.1.20). Catalysed by tryptophan synthase alpha chain: PCC8801_1490; tryptophan synthase beta chain: PCC8801_1749.

[Modules complete in this genome]
Tryptophan biosynthesis, chorismate => tryptophan (M00023)
